L-lysine biosynthesis via DAP pathway in Pseudomonas aeruginosa

Class: Amino-acid biosynthesis. Proteins placed by automatic annotation (unreviewed entries).

Sub-pathway: (S)-tetrahydrodipicolinate from L-aspartate
Step 2 of 4: aspartate-semialdehyde dehydrogenase (EC 1.2.1.11). Genes: asd (O87013)
  L-aspartate 4-semialdehyde + phosphate + NADP(+) = 4-phospho-L-aspartate + NADPH + H(+) [RHEA:24284]
